Organism: Priestia megaterium QM B1551. Proteins placed by automatic annotation (unreviewed entries).

Sub-pathway: 1,4-dihydroxy-2-naphthoate from chorismate
Step 1 of 7: isochorismate synthase (EC 5.4.4.2). Genes: menF (BMQ_4892, D5DUK5)
  chorismate = isochorismate [RHEA:18985]
Step 2 of 7: 2-succinyl-5-enolpyruvyl-6-hydroxy-3-cyclohexene-1-carboxylic-acid synthase (EC 2.2.1.9). Genes: menD (BMQ_4891, D5DUK4)
  isochorismate + 2-oxoglutarate + H(+) = 5-enolpyruvoyl-6-hydroxy-2-succinyl-cyclohex-3-ene-1-carboxylate + CO2 [RHEA:25593]
Step 3 of 7: 2-succinyl-6-hydroxy-2,4-cyclohexadiene-1-carboxylate synthase (EC 4.2.99.20). Genes: menH (BMQ_4890, D5DUK3)
  5-enolpyruvoyl-6-hydroxy-2-succinyl-cyclohex-3-ene-1-carboxylate = (1R,6R)-6-hydroxy-2-succinyl-cyclohexa-2,4-diene-1-carboxylate + pyruvate [RHEA:25597]
Step 4 of 7: o-succinylbenzoate synthase (EC 4.2.1.113). Genes: menC (BMQ_4887, D5DUK0), menC (BMQ_1069, D5DY20)
  (1R,6R)-6-hydroxy-2-succinyl-cyclohexa-2,4-diene-1-carboxylate = 2-succinylbenzoate + H2O [RHEA:10196]
Step 5 of 7: o-succinylbenzoate--CoA ligase (EC 6.2.1.26). Genes: menE (BMQ_4888, D5DUK1)
  2-succinylbenzoate + ATP + CoA = 2-succinylbenzoyl-CoA + AMP + diphosphate [RHEA:17009]
Step 6 of 7: 1,4-dihydroxy-2-naphthoyl-CoA synthase (EC 4.1.3.36). Genes: menB (BMQ_4889, D5DUK2)
  2-succinylbenzoyl-CoA + H(+) = 1,4-dihydroxy-2-naphthoyl-CoA + H2O [RHEA:26562]

Pathway: 1,4-dihydroxy-2-naphthoate biosynthesis (quinol/quinone metabolism) in Priestia megaterium QM B1551.
